A KEGG organism pathway
Organism: Eulemur rufifrons (Bennett's brown lemur) (Eukaryotes > Animals > Mammals > Primates)
Derived from the reference map by orthology, which does not show that the pathway is active here.
Only part of this genome's gene assignments is listed here.

Genes
  138386094: carbonyl reductase [NADPH] 1-like [K00079; EC 1.1.1.184, 1.1.1.189, 1.1.1.197]
  138374863: UDP-glucuronosyltransferase 2A3-like isoform X1 [K00699; EC 2.4.1.17]
  138381535: UDP-glucuronosyltransferase 1A8-like [K00699; EC 2.4.1.17]
  138381551: UDP-glucuronosyltransferase 1A8-like [K00699; EC 2.4.1.17]
  138381556: UDP-glucuronosyltransferase 1A8-like [K00699; EC 2.4.1.17]
  138383295: UDP-glucuronosyltransferase 1A8-like [K00699; EC 2.4.1.17]
  EPHX1 (138393383): microsomal epoxide hydrolase [K01253; EC 3.3.2.9]
  HPGDS (138394004): prostaglandin-H2 D-isomerase / glutathione transferase [K04097; EC 5.3.99.2, 2.5.1.18]
  CYP1A1 (138374535): cytochrome P450 family 1 subfamily A1 [K07408; EC 1.14.14.1]
  CYP1A2 (138391814): cytochrome P450 family 1 subfamily A2 [K07409; EC 1.14.14.1]
  CYP1B1 (138399839): cytochrome P450 family 1 subfamily B1 [K07410; EC 1.14.14.1]
  CYP2E1 (138376314): cytochrome P450 family 2 subfamily E1 [K07415; EC 1.14.14.-]
  138394477: cytochrome P450 family 3 subfamily A [K07424; EC 1.14.14.1]
  SULT2A1 (138374399): bile-salt sulfotransferase [K11822; EC 2.8.2.14]
  PTGS2 (138375667): prostaglandin-endoperoxide synthase 2 [K11987; EC 1.14.99.1]
  GSTK1 (138377044): glutathione S-transferase kappa 1 [K13299; EC 2.5.1.18]
  HSD11B1 (138375648): corticosteroid 11-beta-dehydrogenase isozyme 1 [K15680; EC 1.1.1.146]
  HSD11B1L (138401559): corticosteroid 11-beta-dehydrogenase isozyme 1 [K15680; EC 1.1.1.146]

The pathway described above: Chemical carcinogenesis - DNA adducts - Eulemur rufifrons (Bennett's brown lemur)
KEGG pathway eruf05204
Class: Human Diseases > Cancer: overview
